Phenylacetate degradation in Corynebacterium humireducens NBRC 106098 = DSM 45392

Class: Aromatic compound metabolism. Proteins placed by automatic annotation (unreviewed entries).

Member: phenylacetate--CoA ligase (EC 6.2.1.30). Genes: B842_12455 (A0A0B5D688)
  2-phenylacetate + ATP + CoA = phenylacetyl-CoA + AMP + diphosphate [RHEA:20956]
